Organism: Paenibacillus flagellatus. Proteins placed by automatic annotation (unreviewed entries).

Member: glycerol-3-phosphate dehydrogenase [NAD(P)(+)] (EC 1.1.1.94); glycerol-3-phosphate dehydrogenase (NAD(+)) (EC 1.1.1.8). Genes: gpsA (DLM86_10415, A0A2V5K7Z1)
  sn-glycerol 3-phosphate + NAD(+) = dihydroxyacetone phosphate + NADH + H(+) [RHEA:11092]
  sn-glycerol 3-phosphate + NADP(+) = dihydroxyacetone phosphate + NADPH + H(+) [RHEA:11096]
Member: heptaprenylglyceryl phosphate synthase (EC 2.5.1.n9). Genes: pcrB (DLM86_26475, A0A2V5KBF7)
  sn-glycerol 1-phosphate + all-trans-heptaprenyl diphosphate = 3-heptaprenyl-sn-glycero-1-phosphate + diphosphate [RHEA:33495]

Pathway: glycerophospholipid metabolism (membrane lipid metabolism) in Paenibacillus flagellatus.
